Oxidoreductases: acting on a peroxide as acceptor (EC 1.11) in the metabolic network maranas_iVS941_09292015 of Methanosarcina acetivorans (strain ATCC 35395 / DSM 2834 / JCM 12185 / C2A)

- manganese peroxidase (R00011): H2O2 <=> 2 H2O [cytoplasm]. Genes: MA1426. EC 1.11.1.13
- hydrogen-peroxide:hydrogen-peroxide oxidoreductase (R00009): 2 H2O2 <=> O2 + 2 H2O [cytoplasm]. Genes: MA0972. EC 1.11.1.6, 1.11.1.21
